L-leucine degradation in Orycteropus afer afer

Class: Amino-acid degradation. Proteins placed by automatic annotation (unreviewed entries).

Sub-pathway: (S)-3-hydroxy-3-methylglutaryl-CoA from 3-isovaleryl-CoA
Step 1 of 3: isovaleryl-CoA dehydrogenase (EC 1.3.8.4); short-chain acyl-CoA dehydrogenase (EC 1.3.8.1). Genes: IVD (A0A8B6ZSD7)
  3-methylbutanoyl-CoA + oxidized [electron-transfer flavoprotein] + H(+) = 3-methylbut-2-enoyl-CoA + reduced [electron-transfer flavoprotein] [RHEA:12276]
  pentanoyl-CoA + oxidized [electron-transfer flavoprotein] + H(+) = (2E)-pentenoyl-CoA + reduced [electron-transfer flavoprotein] [RHEA:43456]
  hexanoyl-CoA + oxidized [electron-transfer flavoprotein] + H(+) = (2E)-hexenoyl-CoA + reduced [electron-transfer flavoprotein] [RHEA:43464]
  butanoyl-CoA + oxidized [electron-transfer flavoprotein] + H(+) = (2E)-butenoyl-CoA + reduced [electron-transfer flavoprotein] [RHEA:24004]
Step 2 of 3: methylcrotonoyl-CoA carboxylase (EC 6.4.1.4). Genes: MCCC2 (A0A8B7A0T2)
  3-methylbut-2-enoyl-CoA + hydrogencarbonate + ATP = 3-methyl-(2E)-glutaconyl-CoA + ADP + phosphate + H(+) [RHEA:13589]
